Pathway: Ribosome - Pantherophis guttatus (corn snake)
KEGG pathway pgut03010
Organism: Pantherophis guttatus (corn snake) (Eukaryotes > Animals > Reptiles > Squamata)
Genes are placed on KEGG's reference pathway by orthology. The organism may not use every step.
Class: Genetic Information Processing > Translation

Genes:
* 132712252: 18S ribosomal RNA [K01979]
* 132712253: 18S ribosomal RNA [K01979]
* 132712254: 18S ribosomal RNA [K01979]
* 132712255: 18S ribosomal RNA [K01979]
* 132712256: 18S ribosomal RNA [K01979]
* 117659174: 5S ribosomal RNA [K01981]
* 117679787: 5S ribosomal RNA [K01981]
* 117679788: 5S ribosomal RNA [K01981]
* 132709464: 5S ribosomal RNA [K01981]
* 132709465: 5S ribosomal RNA [K01981]
* 132709466: 5S ribosomal RNA [K01981]
* 132709467: 5S ribosomal RNA [K01981]
* 132709469: 5S ribosomal RNA [K01981]
* 117657050: 28S ribosomal RNA [K01982]
* 132712257: 28S ribosomal RNA [K01982]
* 132712258: 28S ribosomal RNA [K01982]
* 132712259: 28S ribosomal RNA [K01982]
* 132712261: 28S ribosomal RNA [K01982]
* 117659225: 5.8S ribosomal RNA [K01986]
* 117662525: 5.8S ribosomal RNA [K01986]
* 117675786: 5.8S ribosomal RNA [K01986]
* 132712249: 5.8S ribosomal RNA [K01986]
* 132712250: 5.8S ribosomal RNA [K01986]
* 132712251: 5.8S ribosomal RNA [K01986]
* 132712260: 5.8S ribosomal RNA [K01986]
* 132712263: 5.8S ribosomal RNA [K01986]
* 132712265: 5.8S ribosomal RNA [K01986]
* MRPL1 (117673648): large subunit ribosomal protein L1 [K02863]
* MRPL10 (117664573): large subunit ribosomal protein L10 [K02864]
* RPL10A (117664027): large subunit ribosomal protein L10Ae [K02865]
* RPL10 (117675488): large subunit ribosomal protein L10e [K02866]
* MRPL11 (117669728): large subunit ribosomal protein L11 [K02867]
* RPL11 (117663343): large subunit ribosomal protein L11e [K02868]
* RPL12 (117656265): large subunit ribosomal protein L12e [K02870]
* MRPL13 (117668449): large subunit ribosomal protein L13 [K02871]
* RPL13A (117669112): large subunit ribosomal protein L13Ae [K02872]
* RPL13 (117671032): large subunit ribosomal protein L13e [K02873]
* RPL14 (117656102): large ribosomal subunit protein eL14 [K02875]
* MRPL15 (117672794): large subunit ribosomal protein L15 [K02876]
* RPL15 (117656008): large subunit ribosomal protein L15e [K02877]
* MRPL16 (117667090): large subunit ribosomal protein L16 [K02878]
* MRPL17 (117679702): large subunit ribosomal protein L17 [K02879]
* RPL17 (117654841): large subunit ribosomal protein L17e [K02880]
* MRPL18 (117672086): large subunit ribosomal protein L18 [K02881]
* RPL18A (117655400): large subunit ribosomal protein L18Ae [K02882]
* RPL18 (117666717): large subunit ribosomal protein L18e [K02883]
* MRPL19 (117671129): large subunit ribosomal protein L19 [K02884]
* RPL19 (117664686): large subunit ribosomal protein L19e [K02885]
* MRPL2 (117671604): large subunit ribosomal protein L2 [K02886]
* MRPL20 (117675853): large subunit ribosomal protein L20 [K02887]
* RPL21 (117661643): large subunit ribosomal protein L21e [K02889]
* 117661778: large subunit ribosomal protein L21e [K02889]
* MRPL22 (117654829): large subunit ribosomal protein L22 [K02890]
* RPL22L1 (117678194): large subunit ribosomal protein L22e [K02891]
* MRPL23 (117665226): large subunit ribosomal protein L23 [K02892]
* RPL23 (117664870): large subunit ribosomal protein L23e [K02894]
* MRPL24 (117670100): large subunit ribosomal protein L24 [K02895]
* RSL24D1 (117660932): large subunit ribosomal protein L24e [K02896]
* RPL24 (117662975): large subunit ribosomal protein L24e [K02896]
* RPL26L1 (117657355): large subunit ribosomal protein L26e [K02898]
* MRPL27 (117663087): large subunit ribosomal protein L27 [K02899]
* RPL27A (117665304): large subunit ribosomal protein L27Ae [K02900]
* RPL27 (117664851): large subunit ribosomal protein L27e [K02901]
* MRPL28 (117679442): large subunit ribosomal protein L28 [K02902]
* RPL28 (117666705): large subunit ribosomal protein L28e [K02903]
* MRPL30 (117673739): large subunit ribosomal protein L30 [K02907]
* RPL30 (117668530): large subunit ribosomal protein L30e [K02908]
* 117673719: large subunit ribosomal protein L30e [K02908]
* RPL31 (117673725): large subunit ribosomal protein L31e [K02910]
* 117664997: large ribosomal subunit protein bL32m-like [K02911]
* RPL32 (117673903): large subunit ribosomal protein L32e [K02912]
* MRPL33 (117671807): large subunit ribosomal protein L33 [K02913]
* MRPL34 (117677446): large subunit ribosomal protein L34 [K02914]
* RPL34 (117679925): large subunit ribosomal protein L34e [K02915]
* MRPL35 (117664808): large subunit ribosomal protein L35 [K02916]
* 132709994: large ribosomal subunit protein eL33 [K02917]
* RPL35 (117660393): large subunit ribosomal protein L35e [K02918]
* RPL36 (117677424): large subunit ribosomal protein L36e [K02920]
* RPL37A (117668202): large subunit ribosomal protein L37Ae [K02921]
* RPL37 (117679146): large subunit ribosomal protein L37e [K02922]
* RPL38 (117662962): large subunit ribosomal protein L38e [K02923]
* 117666105: large subunit ribosomal protein L39e [K02924]
* RPL39 (117670618): large subunit ribosomal protein L39e [K02924]
* RPL3 (117655822): large subunit ribosomal protein L3e [K02925]
* RPL3L (117667364): large subunit ribosomal protein L3e [K02925]
* MRPL4 (117675557): large subunit ribosomal protein L4 [K02926]
* 117656886: ubiquitin [K02927]
* UBA52 (117668608): ubiquitin-large subunit ribosomal protein L40e [K02927]
* RPL36A (117669555): large subunit ribosomal protein L44e [K02929]
* RPL4 (117676180): large subunit ribosomal protein L4e [K02930]
* RPL5 (117677197): large ribosomal subunit protein uL18 [K02932]
* 132711935: large ribosomal subunit protein eL6-like [K02934]
* MRPL12 (117663034): large subunit ribosomal protein L7/L12 [K02935]
* RPL7A (117656274): large subunit ribosomal protein L7Ae [K02936]
* RPL7 (117672887): large subunit ribosomal protein L7e [K02937]
* RPL8 (117669421): large subunit ribosomal protein L8e [K02938]
* MRPL9 (117676296): large subunit ribosomal protein L9 [K02939]
* RPL9 (117669955): large subunit ribosomal protein L9e [K02940]
* RPLP0 (117659625): large subunit ribosomal protein LP0 [K02941]
* 117673575: large subunit ribosomal protein LP1 [K02942]
* RPLP1 (117676522): large subunit ribosomal protein LP1 [K02942]
* RPLP2 (117665195): large subunit ribosomal protein LP2 [K02943]
* MRPS10 (117671665): small subunit ribosomal protein S10 [K02946]
* RPS10 (117663971): small subunit ribosomal protein S10e [K02947]
* MRPS11 (117669900): small subunit ribosomal protein S11 [K02948]
* 117673627: small subunit ribosomal protein S11e [K02949]
* RPS12 (117666278): small subunit ribosomal protein S12e [K02951]
* RPS13 (117665277): small subunit ribosomal protein S13e [K02953]
* MRPS14 (117661185): small subunit ribosomal protein S14 [K02954]
* RPS14 (117655188): small subunit ribosomal protein S14e [K02955]
* MRPS15 (117663274): small subunit ribosomal protein S15 [K02956]
* RPS15A (117670796): small subunit ribosomal protein S15Ae [K02957]
* RPS15 (117668616): small subunit ribosomal protein S15e [K02958]
* RPS15 (132709144): small subunit ribosomal protein S15e [K02958]
* MRPS16 (117660390): small subunit ribosomal protein S16 [K02959]
* RPS16 (117655352): small subunit ribosomal protein S16e [K02960]
* MRPS17 (117667544): small subunit ribosomal protein S17 [K02961]
* RPS17 (117674570): small subunit ribosomal protein S17e [K02962]
* MRPS18A (117671854): small subunit ribosomal protein S18 [K02963]
* MRPS18C (117673661): small subunit ribosomal protein S18 [K02963]
* RPS18 (117673471): small subunit ribosomal protein S18e [K02964]
* RPS19 (117677650): small subunit ribosomal protein S19e [K02966]
* MRPS2 (117671300): small subunit ribosomal protein S2 [K02967]
* 117677335: small ribosomal subunit protein uS10-like [K02969]
* 117660902: small subunit ribosomal protein S21 [K02970]
* MRPS21 (117670067): small subunit ribosomal protein S21 [K02970]
* RPS21 (117674916): small subunit ribosomal protein S21e [K02971]
* RPS24 (117669491): small subunit ribosomal protein S24e [K02974]
* RPS26 (117662889): small subunit ribosomal protein S26e [K02976]
* RPS27A (117671503): ubiquitin-ribosomal protein eS31 fusion protein [K02977]
* RPS27 (117657976): small subunit ribosomal protein S27e [K02978]
* 117675060: small subunit ribosomal protein S27e [K02978]
* 117675032: small subunit ribosomal protein S29e [K02980]
* RPS29 (117675034): small subunit ribosomal protein S29e [K02980]
* RPS2 (117667365): small subunit ribosomal protein S2e [K02981]
* FAU (117657672): small subunit ribosomal protein S30e [K02983]
* 132710583: small subunit ribosomal protein S30e [K02983]
* RPS3A (117654613): small subunit ribosomal protein S3Ae [K02984]
* RPS3 (117656832): small subunit ribosomal protein S3e [K02985]
* RPS4X (117679652): small subunit ribosomal protein S4e [K02987]
* MRPS5 (117671566): small subunit ribosomal protein S5 [K02988]
* RPS5 (117674016): small subunit ribosomal protein S5e [K02989]
* 132710378: small subunit ribosomal protein S5e [K02989]
* MRPS6 (117677511): small subunit ribosomal protein S6 [K02990]
* RPS6 (117661533): small subunit ribosomal protein S6e [K02991]
* MRPS7 (117660518): small subunit ribosomal protein S7 [K02992]
* MRPS7 (132711642): small subunit ribosomal protein S7 [K02992]
* RPS7 (117674194): small subunit ribosomal protein S7e [K02993]
* RPS8 (117664153): small subunit ribosomal protein S8e [K02995]
* MRPS9 (117666787): small subunit ribosomal protein S9 [K02996]
* RPS9 (117666670): small subunit ribosomal protein S9e [K02997]
* RACK1 (117668007): small ribosomal subunit protein RACK1 isoform X1 [K14753]
* MRPL58 (117660531): large ribosomal subunit protein mL62 [K15033; EC 3.1.1.29]
* MRPS18B (117667979): small subunit ribosomal protein S18b, mitochondrial [K16174]
* AURKAIP1 (117659593): aurora kinase A-interacting protein (small subunit ribosomal protein S38) [K16830]
* MRPS22 (117678402): small subunit ribosomal protein S22 [K17401]
* MRPS23 (117667421): small subunit ribosomal protein S23 [K17402]
* MRPS24 (117673377): small subunit ribosomal protein S24 [K17403]
* MRPS25 (117673894): small subunit ribosomal protein S25 [K17404]
* MRPS26 (117656954): small subunit ribosomal protein S26 [K17405]
* MRPS27 (117679323): small subunit ribosomal protein S27 [K17406]
* MRPS30 (117679168): small subunit ribosomal protein S30 [K17409]
* MRPS31 (117674303): small subunit ribosomal protein S31 [K17410]
* MRPS33 (117655495): small subunit ribosomal protein S33 [K17411]
* MRPS34 (117673097): small subunit ribosomal protein S34 [K17412]
* MRPS35 (117678891): small subunit ribosomal protein S35 [K17413]
* KGD4 (117679259): small subunit ribosomal protein S36 [K17414]
* MRPL37 (117664263): large subunit ribosomal protein L37 [K17418]
* MRPL38 (117660492): large subunit ribosomal protein L38 [K17419]
* MRPL38 (132710977): large subunit ribosomal protein L38 [K17419]
* MRPL39 (117671306): large subunit ribosomal protein L39 [K17420]
* MRPL41 (117656257): large subunit ribosomal protein L41 [K17422]
* MRPL42 (117655939): large subunit ribosomal protein L42 [K17423]
* MRPL43 (117678641): large subunit ribosomal protein L43 [K17424]
* MRPL44 (117678356): large subunit ribosomal protein L44 [K17425; EC 3.1.26.-]
* MRPL46 (117669901): large subunit ribosomal protein L46 [K17427]
* MRPL47 (117678161): large subunit ribosomal protein L47 [K17428]
* MRPL48 (117678068): large subunit ribosomal protein L48 [K17429]
* MRPL49 (117657671): large subunit ribosomal protein L49 [K17430]
* MRPL50 (117661598): large subunit ribosomal protein L50 [K17431]
* MRPL51 (117661794): large subunit ribosomal protein L51 [K17432]
* MRPL54 (117668614): large subunit ribosomal protein L54 [K17435]
* MRPL55 (117680082): large subunit ribosomal protein L55 [K17436]
* PTCD3 (117664811): small ribosomal subunit protein mS39 [K17659]
